Organism: Sphingobium subterraneum. Proteins placed by automatic annotation (unreviewed entries).

Sub-pathway: dimethylallyl diphosphate from (2E)-4-hydroxy-3-methylbutenyl diphosphate
Step 1 of 1: 4-hydroxy-3-methylbut-2-enyl diphosphate reductase (EC 1.17.7.4). Genes: ispH (FHS92_001237, A0A841IYY0)
  dimethylallyl diphosphate + 2 oxidized [2Fe-2S]-[ferredoxin] + H2O = (2E)-4-hydroxy-3-methylbut-2-enyl diphosphate + 2 reduced [2Fe-2S]-[ferredoxin] + 2 H(+) [RHEA:24825]
  isopentenyl diphosphate + 2 oxidized [2Fe-2S]-[ferredoxin] + H2O = (2E)-4-hydroxy-3-methylbut-2-enyl diphosphate + 2 reduced [2Fe-2S]-[ferredoxin] + 2 H(+) [RHEA:24488]

Pathway: dimethylallyl diphosphate biosynthesis (isoprenoid biosynthesis) in Sphingobium subterraneum.
